Organism: Desulfovibrio fairfieldensis. Proteins placed by automatic annotation (unreviewed entries).

Member: pyridoxal 5'-phosphate synthase (glutamine hydrolyzing) (EC 4.3.3.6). Genes: pdxS (AXF13_01615, A0A0X8JKD2)
  aldehydo-D-ribose 5-phosphate + D-glyceraldehyde 3-phosphate + L-glutamine = pyridoxal 5'-phosphate + L-glutamate + phosphate + 3 H2O + H(+) [RHEA:31507]
Member: pyridoxal 5'-phosphate synthase (glutamine hydrolyzing) (EC 4.3.3.6); glutaminase (EC 3.5.1.2). Genes: pdxT (AXF13_01610, A0A0X8JI12)
  aldehydo-D-ribose 5-phosphate + D-glyceraldehyde 3-phosphate + L-glutamine = pyridoxal 5'-phosphate + L-glutamate + phosphate + 3 H2O + H(+) [RHEA:31507]
  L-glutamine + H2O = L-glutamate + NH4(+) [RHEA:15889]

Pathway: pyridoxal 5'-phosphate biosynthesis (cofactor biosynthesis) in Desulfovibrio fairfieldensis.
